A KEGG organism pathway
Organism: Acinetobacter tibetensis (Prokaryotes > Bacteria > other Gammaproteobacteria > Acinetobacter)
Genes are placed on KEGG's reference pathway by orthology. The organism may not use every step.

[Reactions]
* Selenate => Adenylyl selenate. ATP + Selenate <=> Diphosphate + Adenylyl selenate (R04929, EC 2.7.7.4). Catalysed by sulfate adenylyltransferase subunit 1: cysN (M5E07_11410); sulfate adenylyltransferase subunit 2: cysD (M5E07_11415).
* L-Selenocystathionine => Selenohomocysteine. L-Selenocystathionine + H2O <=> Selenohomocysteine + Ammonia + Pyruvate (R04941, EC 4.4.1.13). Catalysed by cysteine-S-conjugate beta-lyase: M5E07_01725.
* Selenohomocysteine => L-Selenomethionine. Selenohomocysteine + 5-Methyltetrahydropteroyltri-L-glutamate <=> L-Selenomethionine + Tetrahydropteroyltri-L-glutamate (R09365, EC 2.1.1.13, 2.1.1.14). Catalysed by 5-methyltetrahydrofolate--homocysteine methyltransferase: metH (M5E07_04700); 5-methyltetrahydropteroyltriglutamate--homocysteine methyltransferase: M5E07_04340.
* L-Selenomethionine => Selenomethionyl-tRNA(Met). ATP + L-Selenomethionine + tRNA(Met) <=> AMP + Diphosphate + Selenomethionyl-tRNA(Met) (R04773, EC 6.1.1.10). Catalysed by methionyl-tRNA synthetase: metG (M5E07_03825).
* Selenite => Hydrogen selenide. Hydrogen selenide + 3 NADP+ + 3 H2O <=> Selenite + 3 NADPH + 5 H+ (R03596, EC 1.8.1.9). Catalysed by thioredoxin reductase (NADPH): trxB (M5E07_03335).
* Methylselenic acid => Methaneselenol. 2 NADPH + 2 H+ + Methylselenic acid <=> 2 NADP+ + 2 H2O + Methaneselenol (R09372, EC 1.8.1.9). Catalysed by thioredoxin reductase (NADPH): trxB.

This pathway is Selenocompound metabolism - Acinetobacter tibetensis.
KEGG pathway atz00450
Class: Metabolism > Metabolism of other amino acids
